Path2Models BMID000000142098: D-Glutamine and D-glutamate metabolism
Organism: Mycobacterium liflandii (strain 128FXT)
6 reactions and 10 genes.
The model assigns no subsystems; reactions are grouped by the KEGG pathway of their KEGG reaction, so a group may be only a fragment of its pathway. Arrows are two-way because the pipeline did not curate directions.

- H(+) + ADP + phosphate + UDP-N-acetylmuramoyl-L-alanyl-D-glutamate(4-) <-> UDP-N-acetylmuramoyl-L-alaninate(3-) + ATP + D-glutamate in the intracellular. UDP-N-acetylmuramoyl-L-alanine:D-glutamate ligase(ADP-forming) (EC 6.3.2.9), encoded by MULP_03419. KEGG R02783.
- L-glutamate <-> D-glutamate in the intracellular. glutamate racemase (EC 5.1.1.3), encoded by MULP_04227. KEGG R00260.
- H(+) + UDP-N-acetylmuramoyl-L-alaninate(3-) + ADP + phosphate <-> ATP + L-alanine zwitterion + UDP-N-acetyl-alpha-D-muramate in the intracellular. UDP-N-acetylmuramate:L-alanine ligase (ADP-forming) (EC 6.3.2.8), encoded by MULP_03416. KEGG R03193.
- H2O + L-glutamine zwitterion <-> NH4(+) + L-glutamate in the intracellular. L-Glutamine amidohydrolase (EC 1.4.1.13, 1.4.7.1, 3.5.1.2, 3.5.1.38, 4.3.3.6, 6.3.5.4, 6.3.5.5), encoded by MULP_02519 or MULP_03521 or MULP_03527 or MULP_03806. KEGG R00256.
- H2O + NAD(+) + L-glutamate <-> H(+) + NADH(2-) + NH4(+) + 2-oxoglutarate in the intracellular. L-glutamate:NAD+ oxidoreductase (deaminating) (EC 1.4.1.2, 1.4.1.3, 1.4.1.4), encoded by MULP_04069 or MULP_05693 or MULP_05694. KEGG R00243.
- H2O + NADP(+) + L-glutamate <-> H(+) + NH4(+) + 2-oxoglutarate + NADPH in the intracellular. L-Glutamate:NADP+ oxidoreductase (deaminating) (EC 1.4.1.13, 1.4.1.2, 1.4.1.3, 1.4.1.4), encoded by MULP_04069 or MULP_05693 or MULP_05694. KEGG R00248.

Genes: MULP_04069, MULP_05693, MULP_05694, MULP_03416, MULP_03419, MULP_04227, MULP_02519, MULP_03521, MULP_03527, MULP_03806